Organism: Fragaria vesca
Source: MapMan bin assignment (PLAZA 5.0)

Factor (1):
FvH4_2g06200

Factor (1):
FvH4_6g01581

MapMan bin: Chromatin organisation > nucleosome remodeling > other chromatin remodeling activities > Rad54-like group
Identifier: 12.4.8.1
Parent bin: Chromatin organisation > nucleosome remodeling > other chromatin remodeling activities
Child terms with annotated genes: Chromatin organisation > nucleosome remodeling > other chromatin remodeling activities > Rad54-like group > chromatin remodeling factor (RAD54) (1); Chromatin organisation > nucleosome remodeling > other chromatin remodeling activities > Rad54-like group > chromatin remodeling factor (ATRX) (1)
